Organism: Rubrivivax gelatinosus IL144, genome GCF_000284255.1 (Betaproteobacteria); 4 of 4 orthologous groups of one pathway present.

- SerA, Phosphoglycerate dehydrogenase (COG0111; EC 1.1.1.95): RGE_RS15955 (WP_014429477.1, 335 aa), RGE_RS16550 (WP_014429596.1, 331 aa), RGE_RS22085 (WP_014430703.1, 288 aa)
  (2R)-3-phosphoglycerate + NAD(+) = 3-phosphooxypyruvate + NADH + H(+)
- SerC, Phosphoserine aminotransferase (COG1932; EC 2.6.1.52): RGE_RS05810 (WP_014427394.1, 360 aa)
  (1) O-phospho-L-serine + 2-oxoglutarate = 3-phosphooxypyruvate + L-glutamate. (2) 4-(phosphooxy)-L-threonine + 2-oxoglutarate = (R)-3-hydroxy-2-oxo-4-phosphooxybutanoate + L-glutamate
- SerB, Phosphoserine phosphatase (COG0560; EC 3.1.3.3): RGE_RS06570 (WP_014427550.1, 222 aa), RGE_RS13095 (WP_014428894.1, 237 aa), RGE_RS16045 (WP_014429495.1, 204 aa), RGE_RS19750 (WP_014430231.1, 222 aa)
  (1) O-phospho-L-serine + H2O = L-serine + phosphate. (2) O-phospho-D-serine + H2O = D-serine + phosphate
- GlyA, Glycine/serine hydroxymethyltransferase (COG0112; EC 2.1.2.1): RGE_RS01200 (WP_014426479.1, 442 aa), RGE_RS19015 (WP_014430082.1, 416 aa)
  (6R)-5,10-methylene-5,6,7,8-tetrahydrofolate + glycine + H2O = (6S)-5,6,7,8-tetrahydrofolate + L-serine

Pathway or system: Serine biosynthesis.
